# Caffeine metabolism - Oculina patagonica
KEGG pathway opg00232
Organism: Oculina patagonica
Genes are placed on KEGG's reference pathway by orthology. The organism may not use every step.
Only part of this genome's gene assignments is listed here.
Class: Metabolism > Biosynthesis of other secondary metabolites

Reactions:
  1-Methylxanthine => 1-Methyluric acid. 1-Methylxanthine + H2O + Oxygen <=> 1-Methyluric acid + Hydrogen peroxide (R07942, EC 1.17.3.2). Catalysed by xanthine dehydrogenase/oxidase: LOC144635444 (144635444), LOC144636133 (144636133), LOC144636747 (144636747), LOC144650736 (144650736).
  1,7-Dimethylxanthine => 1,7-Dimethyluric acid. 1,7-Dimethylxanthine + Oxygen + H2O <=> 1,7-Dimethyluric acid + Hydrogen peroxide (R07977, EC 1.17.3.2). Catalysed by xanthine dehydrogenase/oxidase: LOC144635444, LOC144636133, LOC144636747, LOC144650736.
  Theobromine => 3,7-Dimethyluric acid. Theobromine + H2O + Oxygen <=> 3,7-Dimethyluric acid + Hydrogen peroxide (R07978, EC 1.17.3.2). Catalysed by xanthine dehydrogenase/oxidase: LOC144635444, LOC144636133, LOC144636747, LOC144650736.
  7-Methylxanthine => 7-Methyluric acid. 7-Methylxanthine + Oxygen + H2O <=> 7-Methyluric acid + Hydrogen peroxide (R07979, EC 1.17.3.2). Catalysed by xanthine dehydrogenase/oxidase: LOC144635444, LOC144636133, LOC144636747, LOC144650736.
